Aspergillus_sclerotiicarbonarius_cbs_121057_gca_003184635.Aspscle1-O--99.81223132091849 (zoey-rw/soil_microbe_GEMs), a genome-scale metabolic model of Aspergillus sclerotiicarbonarius CBS 121057: subsystems with one or two reactions
The model file names no subsystems; reactions are grouped by the subsystem or pathway that their identifiers have in BiGG, VMH, KEGG or MetaCyc, so a group may be only a fragment of its pathway.

- furfural + H+ + NADH(2-) → furfuryl alcohol + NAD(1-) in the cytosol. furfuryl alcohol dehydrogenase (1.1.1.-), no gene assigned.
Subsystem: Furfural degradation

- glycolaldehyde + H+ + NADPH(4-) ⇌ ethylene glycol + NADP(3-) in the cytosol. ethylene glycol dehydrogenase (1.1.1.2), encoded by PYI07870.
Subsystem: ethylene glycol biosynthesis (engineered)

- methanol + NAD(1-) ⇌ formaldehyde + H+ + NADH(2-) in the cytosol. methanol:NAD+ oxidoreductase (1.1.1.244), no gene assigned.
- formaldehyde + reduced glutathione → S-(hydroxymethyl)glutathione(1-) + H+ in the peroxisome. S-(hydroxymethyl)glutathione formaldehyde-lyase (glutathione-forming)(4.4.1.22), encoded by PYI01442.
Subsystem: Methane metabolism

- D-mannitol + NAD(1-) ⇌ H+ + D-mannose + NADH(2-) in the cytosol. mannitol:NAD+ 1-oxidoreductase (1.1.1.255), no gene assigned.
Subsystem: mannitol degradation II

- 3-methylbutanal + H+ + NADH(2-) ⇌ isoamylol + NAD(1-) in the cytosol. 3-Methylbutanol:NADP oxidoreductase(1.1.1.265), no gene assigned.
Subsystem: L-leucine degradation III

- beta-Carotene + dioxygen → 2 All-trans-Retinal in the cytosol. beta-carotene:oxygen 15.15'-oxidoreductase (bond-cleaving) (1.13.11.63), no gene assigned.
- H2O + NAD(1-) + All-trans-Retinal → 2 H+ + NADH(2-) + retinoate in the cytosol. retinal:NAD+ oxidoreductase (1.2.1.36), encoded by PYI09502.
Subsystem: Retinol metabolism

- coenzyme A(4-) + NAD(1-) + pyruvate → acetyl-CoA(4-) + CO2 + NADH(2-) in the mitochondrion. pyruvate:NAD+ 2-oxidoreductase (CoA-acetylating) (1.2.4.1|1.8.1.4|2.3.1.12), encoded by PYI04210.
Subsystem: pyruvate fermentation to acetate and lactate I

- L-methionine zwitterion + (6S)-5,6,7,8-tetrahydrofolate ⇌ 5-methyltetrahydrofolate(2-) + L-homocysteine zwitterion in the cytosol. 5-Methyltetrahydrofolate:L-homocysteine S-methyltransferase (2.1.1.13), no gene assigned.
- S-adenosyl-L-homocysteine zwitterion + H2O + H+ ⇌ adenosine + L-homocysteine zwitterion in the cytosol. S-Adenosyl-L-homocysteine hydrolase (3.3.1.1), encoded by PYI03266.
Subsystem: Cysteine and methionine metabolism

- S-adenosyl-L-methionine zwitterion + sarcosine zwitterion ⇌ S-adenosyl-L-homocysteine zwitterion + N,N-dimethylglycine zwitterion + 2 H+ in the cytosol. S-adenosyl-L-methionine:sarcosine N-methyltransferase (2.1.1.156|2.1.1.157|2.1.1.162), no gene assigned.
Subsystem: glycine betaine biosynthesis IV (from glycine)

- S-adenosyl-L-methionine zwitterion + Catechol ⇌ S-adenosyl-L-homocysteine zwitterion + guaiacol + 2 H+ in the cytosol. S-adenosyl-L-methionine:catechol O-methyltransferase (2.1.1.6), encoded by PYI00212.
Subsystem: guaiacol biosynthesis

- acyl-CoA + cholesterol + 2 H+ ⇌ coenzyme A(4-) + cholesterol ester in the cytosol. Acyl-CoA:cholesterol O-acyltransferase (2.3.1.26), encoded by PYI06382.
Subsystem: Steroid biosynthesis

- acetyl-CoA(4-) + D-glucosamine(1+) ⇌ N-acetyl-D-glucosamine + coenzyme A(4-) + H+ in the cytosol. Acetyl-CoA:D-glucosamine N-acetyltransferase (2.3.1.3), no gene assigned.
Subsystem: Amino sugar and nucleotide sugar metabolism

- L-alanine zwitterion + reduced glutathione → L-cysteinylglycine zwitterion + L-gamma-glutamyl-D-alaninate(1-) + H+ in the cytosol. (2.3.2.2), encoded by PYI00462.
Subsystem: gamma-glutamyl cycle

- UDP-D-glucose(2-) → (1->3)-beta-D-glucan + H+ + UDP(3-) in the cytosol. UDPglucose:1.3-D-glucan 3-D-glucosyltransferase (2.4.1.34), encoded by PYI02643.
Subsystem: Starch and sucrose metabolism

- dolichyl phosphate + GDP-alpha-D-mannose(2-) → dolichyl D-mannosyl phosphate + GDP(3-) + 2 H+ in the cytosol. GDPmannose:dolichyl-phosphate O-D-mannosyltransferase (2.4.1.83), encoded by PYI05898.
Subsystem: N-Glycan biosynthesis

- H+ + all-trans-hexaprenyl diphosphate + vanillate → 3-hexaprenyl-4-hydroxy-5-methoxybenzoate + diphosphate(3-) in the mitochondrion. (2.5.1.-), no gene assigned.
Subsystem: ubiquinol-6 bypass biosynthesis (eukaryotic)

- H+ + O-phosphonato-L-serine + sulfite → L-cysteate(1-) + phosphate in the cytosol. sulfite:O-phospho-L-serine sulfotransferase (phosphate-hydrolysing. L-cysteate-forming);O-phospho-L-serine:sulfite 2-amino-2-carboxyethyltransferase (2.5.1.76), no gene assigned.
Subsystem: coenzyme M biosynthesis II

- geranylgeranyl diphosphate(3-) + isopentenyl diphosphate → all-trans-pentaprenyl diphosphate(3-) + diphosphate(3-) in the cytosol. geranylgeranyl-diphosphate:isopentenyl-diphosphate transtransferase (2.5.1.81), no gene assigned.
Subsystem: ophiobolin F biosynthesis

- L-alanine zwitterion + malonate semialdehyde ⇌ beta-alanine zwitterion + pyruvate + H+ in the cytosol. L-Alanine:3-oxopropanoate aminotransferase (EC 2.6.1.18), no gene assigned.
- L-aspartate + H+ → beta-alanine zwitterion + CO2 in the cytosol. L-aspartate 1-carboxy-lyase (beta-alanine-forming) (4.1.1.11|4.1.1.15), encoded by PYI08770 or PYI10177.
Subsystem: beta-Alanine metabolism

- 2-oxoglutarate + L-lysinium ⇌ L-2-aminoadipate 6-semialdehyde + L-glutamate in the cytosol. L-Lysine:2-oxoglutarate 6-aminotransferase (2.6.1.36), no gene assigned.
Subsystem: L-lysine degradation VI

- 2-oxoadipate(2-) + L-glutamate ⇌ L-2-aminoadipate(1-) + 2-oxoglutarate in the cytosol. L-2-aminoadipate:2-oxoglutarate aminotransferase (2.6.1.39), encoded by PYI08462.
Subsystem: Lysine biosynthesis

- 3-(4-hydroxyphenyl)pyruvate + L-alanine zwitterion ⇌ pyruvate + L-tyrosine zwitterion in the cytosol. L-tyrosine:pyruvate aminotransferase (2.6.1.58), no gene assigned.
Subsystem: Tyrosine metabolism

- 8-amino-7-oxononanoic acid zwitterion + S-adenosyl-L-methionine zwitterion + H+ ⇌ S-adenosyl-4-methylthio-2-oxobutanoate + 7,8-diaminononanoate cation in the cytosol. S-Adenosyl-L-methionine:8-amino-7-oxononanoate aminotransferase (2.6.1.62), encoded by PYI10712.
Subsystem: Biotin metabolism

- L-lysinium + pyruvate ⇌ L-2-aminoadipate 6-semialdehyde + L-alanine zwitterion in the cytosol. L-Lysine:pyruvate aminotransferase (2.6.1.71), no gene assigned.
Subsystem: L-lysine degradation IX

- ATP(4-) + glycerol → ADP(3-) + sn-glycerol 3-phosphate(2-) + H+ in the mitochondrion. ATP:glycerol 3-phosphotransferase (2.7.1.30), encoded by PYI06489.
Subsystem: Glycerolipid metabolism

- ATP(4-) + thiamine(1+) → AMP(2-) + H+ + thiamine(+) diphosphate(3-) in the cytosol. ATP:thiamine diphosphotransferase (2.7.6.2), encoded by PYI01913.
- ATP(4-) + thiamine(+) diphosphate(3-) → ADP(3-) + thiamine(+) triphosphate(4-) in the cytosol. ATP:thiamine-diphosphate phosphotransferase (2.7.4.15|2.7.6.2), encoded by PYI01913.
Subsystem: Thiamine metabolism

- CDP-diacylglycerol(2-) + myo-Inositol → CMP(2-) + H+ + 1-phosphatidyl-1D-myo-inositol(1-) in the cytosol. CDP-diacylglycerol:myo-inositol 3-phosphatidyltransferase (2.7.8.11), encoded by PYI04202.
Subsystem: Inositol phosphate metabolism

- 1,2-diacyl-sn-glycerol + CDP-choline(1-) → CMP(2-) + 1,2-diacyl-sn-glycero-3-phosphocholine in the cytosol. (2.7.8.2), encoded by PYI07067.
Subsystem: Ether lipid metabolism

- acetoacetate + butyryl-CoA(4-) ⇌ acetoacetyl-CoA(4-) + butyrate in the cytosol. Butanoyl-CoA:acetoacetate CoA-transferase (2.8.3.9), no gene assigned.
Subsystem: Lysine degradation

- H2O + propionyl-CoA(4-) → coenzyme A(4-) + H+ + propionate in the cytosol. ADP-dependent short-chain-acyl-CoA hydrolase (3.1.2.18), no gene assigned.
Subsystem: 2-oxobutanoate degradation II

- L-cysteinylglycine zwitterion + H2O ⇌ L-cysteine zwitterion + glycine zwitterion in the cytosol. L-cysteinylglycine dipeptidase (3.4.11.1|3.4.11.2|3.4.11.23|3.4.13.-) (EC 3.4.13.18), no gene assigned.
Subsystem: Glutathione metabolism

- H2O + diphosphate(3-) → H+ + 2 phosphate in the mitochondrion. diphosphate phosphohydrolase (3.6.1.1), encoded by PYI00993.
Subsystem: (aminomethyl)phosphonate degradation

- acetoacetate + H+ → Acetone + CO2 in the cytosol. Acetoacetate carboxy-lyase (acetone-forming) (4.1.1.4), no gene assigned.
Subsystem: Synthesis and degradation of ketone bodies

- (2E)-crotonoyl-CoA + H2O → (R)-3-hydroxy-butanoyl-CoA in the peroxisome. enoyl-CoA hydratase (4.2.1.17|4.2.1.74) (EC 1.1.1.35, 2.3.1.16), encoded by PYI06422 or PYI08203 or PYI08713 or PYI10556.
Subsystem: Fatty acid elongation

- lycopene → gamma-carotene in the cytosol. carotenoid beta-end group lyase (decyclizing) (5.5.1.19), encoded by PYI09764.
- gamma-carotene → beta-Carotene in the cytosol. carotenoid beta-end group lyase (decyclizing) (5.5.1.19), encoded by PYI09764.
Subsystem: Carotenoid biosynthesis